Chorismate biosynthesis in Umbelopsis isabellina

Class: Metabolic intermediate biosynthesis. Proteins placed by automatic annotation (unreviewed entries).

Sub-pathway: chorismate from D-erythrose 4-phosphate and phosphoenolpyruvate
Step 1 of 7: 3-deoxy-7-phosphoheptulonate synthase (EC 2.5.1.54). Genes: INT43_002554 (A0A8H7Q5D2)
  D-erythrose 4-phosphate + phosphoenolpyruvate + H2O = 7-phospho-2-dehydro-3-deoxy-D-arabino-heptonate + phosphate [RHEA:14717]
Step 6 of 7: 3-phosphoshikimate 1-carboxyvinyltransferase (EC 2.5.1.19); 3-dehydroquinate synthase (EC 4.2.3.4); 3-dehydroquinate dehydratase (EC 4.2.1.10); shikimate dehydrogenase (NADP(+)) (EC 1.1.1.25); shikimate kinase (EC 2.7.1.71). Genes: INT43_008404 (A0A8H7PW36)
  3-phosphoshikimate + phosphoenolpyruvate = 5-O-(1-carboxyvinyl)-3-phosphoshikimate + phosphate [RHEA:21256]
  7-phospho-2-dehydro-3-deoxy-D-arabino-heptonate = 3-dehydroquinate + phosphate [RHEA:21968]
  3-dehydroquinate = 3-dehydroshikimate + H2O [RHEA:21096]
  shikimate + NADP(+) = 3-dehydroshikimate + NADPH + H(+) [RHEA:17737]
  shikimate + ATP = 3-phosphoshikimate + ADP + H(+) [RHEA:13121]
Step 7 of 7: chorismate synthase (EC 4.2.3.5). Genes: INT43_000313 (A0A8H7UMM9)
  5-O-(1-carboxyvinyl)-3-phosphoshikimate = chorismate + phosphate [RHEA:21020]
